Organism: Zea mays
Source: MapMan bin assignment (MapMan store resource 537)

Genes assigned to this bin (36):
- LOC100191370 (uncharacterized LOC100191370)
- LOC100191484 (putative leucine-rich repeat receptor-like protein kinase family protein)
- LOC100274364 (putative protein kinase superfamily protein)
- LOC100279361 (putative leucine-rich repeat receptor-like protein kinase family protein)
- LOC100281079 (uncharacterized LOC100281079)
- LOC100281413 (brassinosteroid LRR receptor kinase)
- LOC100285260 (atypical receptor-like kinase MARK)
- LOC100285470 (protein Kinase-like protein TMKL1)
- LOC100285980 (uncharacterized LOC100285980)
- LOC100304312 (putative leucine-rich repeat receptor-like protein kinase family protein)
- LOC100381572 (putative leucine-rich repeat receptor-like protein kinase family protein)
- LOC100382395 (putative leucine-rich repeat receptor-like protein kinase family protein)
- LOC100382649 (putative leucine-rich repeat receptor-like protein kinase family protein)
- LOC100383159 (putative leucine-rich repat protein kinase family protein)
- LOC100383466 (uncharacterized LOC100383466)
- LOC100383609 (putative leucine-rich repeat protein kinase family protein)
- LOC100383618 (putative leucine-rich repeat receptor-like protein kinase family protein)
- LOC100384085 (uncharacterized LOC100384085)
- LOC100384795 (uncharacterized LOC100384795)
- LOC100501323 (pangloss1)
- LOC103626677 (pollen receptor-like kinase 5)
- LOC103630495 (probable inactive receptor kinase At5g58300)
- LOC103632364 (probable LRR receptor-like serine/threonine-protein kinase At4g37250)
- LOC103636059 (uncharacterized LOC103636059)
- LOC103637935 (pollen receptor-like kinase 3)
- LOC103639191 (probable inactive receptor kinase)
- LOC103639428 (probable inactive receptor kinase)
- LOC103642003 (putative kinase-like protein TMKL1)
- LOC103646119 (putative kinase-like protein TMKL1)
- LOC103646356 (probable inactive receptor kinase RLK902)
- LOC103646925 (receptor protein kinase-like protein ZAR1)
- LOC103648322 (probable LRR receptor-like serine/threonine-protein kinase)
- LOC103649556 (probable inactive receptor kinase At4g23740)
- LOC103656017 (pollen receptor-like kinase 5)
- LOC109939192 (probable inactive receptor kinase At2g26730)
- Zm00001d032244

MapMan bin: Protein modification > phosphorylation > TKL protein kinase superfamily > protein kinase (LRR-III)
Identifier: 18.4.1.3
Parent bin: Protein modification > phosphorylation > TKL protein kinase superfamily
